Organism: Arabidopsis thaliana Ler
Source: LerCyc enzyme list, placed on PMN pathways by enzyme name (computationally predicted pathway/genome database)

Reaction steps:
1. S-adenosyl-L-methionine + O-phosphoethanolamine => H+ + S-adenosyl-L-homocysteine + N-methylethanolamine phosphate (EC 2.1.1.103)
   enzyme: phosphoethanolamine N-methyltransferase, encoded by GENE-AXX17_AT5G13920, GENE-AXX17_AT1G67830, GENE-AXX17_AT1G03710, GENE-AXX17_AT1G42710, GENE-AXX17_AT5G05550, GENE-AXX17_AT3G19050
2. H+ + N-methylethanolamine phosphate + CTP => CDP-N-methylethanolamine + diphosphate (EC 2.7.7.57)
   no enzyme is linked to this step in the database
3. CDP-N-methylethanolamine + a 1,2-diacyl-sn-glycerol => a phosphatidyl-N-methylethanolamine + CMP + H+ (EC 2.7.8)
   no enzyme is linked to this step in the database
4. S-adenosyl-L-methionine + a phosphatidyl-N-methylethanolamine => a phosphatidyl-N-dimethylethanolamine + H+ + S-adenosyl-L-homocysteine (EC 2.1.1.71)
   enzyme: phosphatidyl-N-methylethanolamine N-methyltransferase, encoded by GENE-AXX17_AT3G00790, GENE-AXX17_AT1G75770
5. S-adenosyl-L-methionine + a phosphatidyl-N-dimethylethanolamine => a phosphatidylcholine + S-adenosyl-L-homocysteine + H+ (EC 2.1.1.71)
   no enzyme is linked to this step in the database

Genes (8): GENE-AXX17_AT5G13920, GENE-AXX17_AT1G67830, GENE-AXX17_AT1G03710, GENE-AXX17_AT1G42710, GENE-AXX17_AT5G05550, GENE-AXX17_AT3G19050, GENE-AXX17_AT3G00790, GENE-AXX17_AT1G75770

The pathway described above is: phosphatidylcholine biosynthesis III

Identifier: PWY4FS-3
Pathway class: Phosphatidylcholine Biosynthesis
Evidence in the reference record: experimental
References: PMID 16666464, 16666397, 7998981

Summary (from the reference record of this pathway):
Phosphatidylcholine is one of the major constituents of membrane phospholipids (see superpathway of phospholipid biosynthesis II (plants)). The phosphatidylcholine biosynthetic pathways vary among different organisms. There are at least four alternative routes have been reported in plants. Two additional routes were reported in animals[PMID 438165] and bacteria[PMID 10858449]. 1) The Kennedy pathway (phosphatidylcholine biosynthesis I) depends on choline kinase and on the availability of choline. 2) The second pathway (phosphatidylcholine biosynthesis II) depends on three consecutive N-methylation steps that are carried out on phospho-bases, phosphoethanolamine, phospho-N-methylethanolamine, and phospho-N-dimethylethanolamine. 3) The third pathway (depicted here) depends on an initial N-methylation with phospho-base phosphoethanolamine, and followed by two downstream N-methylations on phosphatidyl-bases, phosphatidyl-N-methylethanolamine and phosphatidyl-N-dimethylethanolamine. In plants, phosphatidyl-N-methylethanolamine is believed to be derived from CDP-methylethanolamine, whereas in animals, it is a direct methylation product from phosphatidylethanolamine[PMID 438165]. 4) The forth pathway (phosphatidylcholine biosynthesis IV) depends on two N-methylations with phospho-base phosphoethanolamine and phospho-N-methylethanolamine, followed by a downstream N-methylation on phosphatidyl-base phosphatidyl-N-dimethylethanolamine. Radio tracer experiments with crude cell extracts suggested such a pathway in soybean and carrot [PMID 16666464].
